Peptidoglycan biosynthesis in Candidatus Rhodobacter oscarellae

Class: Cell wall biogenesis. Proteins placed by automatic annotation (unreviewed entries).

Member: UDP-N-acetylmuramate dehydrogenase (EC 1.3.1.98). Genes: murB (AIOL_003393, A0A0J9E6L7)
  UDP-N-acetyl-alpha-D-muramate + NADP(+) = UDP-N-acetyl-3-O-(1-carboxyvinyl)-alpha-D-glucosamine + NADPH + H(+) [RHEA:12248]
Member: glutamate racemase (EC 5.1.1.3). Genes: murI (AIOL_001578, A0A0J9E475)
  L-glutamate = D-glutamate [RHEA:12813]
Member: UDP-N-acetylmuramoyl-L-alanine--D-glutamate ligase (EC 6.3.2.9). Genes: murD (AIOL_003043, A0A0J9GX24)
  UDP-N-acetyl-alpha-D-muramoyl-L-alanine + D-glutamate + ATP = UDP-N-acetyl-alpha-D-muramoyl-L-alanyl-D-glutamate + ADP + phosphate + H(+) [RHEA:16429]
Member: UDP-N-acetylglucosamine 1-carboxyvinyltransferase (EC 2.5.1.7). Genes: murA (AIOL_004757, A0A0J9EDH4)
  phosphoenolpyruvate + UDP-N-acetyl-alpha-D-glucosamine = UDP-N-acetyl-3-O-(1-carboxyvinyl)-alpha-D-glucosamine + phosphate [RHEA:18681]
Member: UDP-N-acetylmuramate--L-alanine ligase (EC 6.3.2.8). Genes: murC (AIOL_003026, A0A0J9E5W3)
  UDP-N-acetyl-alpha-D-muramate + L-alanine + ATP = UDP-N-acetyl-alpha-D-muramoyl-L-alanine + ADP + phosphate + H(+) [RHEA:23372]
Member: UDP-N-acetylmuramoyl-L-alanyl-D-glutamate--2,6-diaminopimelate ligase (EC 6.3.2.13). Genes: murE (AIOL_003048, A0A0J9GX29)
  UDP-N-acetyl-alpha-D-muramoyl-L-alanyl-D-glutamate + meso-2,6-diaminopimelate + ATP = UDP-N-acetyl-alpha-D-muramoyl-L-alanyl-gamma-D-glutamyl-meso-2,6-diaminopimelate + ADP + phosphate + H(+) [RHEA:23676]
Member: peptidoglycan glycosyltransferase (EC 2.4.99.28). Genes: AIOL_003730 (A0A0J9E7Q3), AIOL_002852 (A0A0J9E7Z1), mtgA (AIOL_004688, A0A0J9EA98), AIOL_003915 (A0A0J9EB73), mrdB (AIOL_004807, A0A0J9H294)
  [GlcNAc-(1->4)-Mur2Ac(oyl-L-Ala-gamma-D-Glu-L-Lys-D-Ala-D-Ala)](n)-di-trans,octa-cis-undecaprenyl diphosphate + beta-D-GlcNAc-(1->4)-Mur2Ac(oyl-L-Ala-gamma-D-Glu-L-Lys-D-Ala-D-Ala)-di-trans,octa-cis-undecaprenyl diphosphate = [GlcNAc-(1->4)-Mur2Ac(oyl-L-Ala-gamma-D-Glu-L-Lys-D-Ala-D-Ala)](n+1)-di-trans,octa-cis-undecaprenyl diphosphate + di-trans,octa-cis-undecaprenyl diphosphate + H(+) [RHEA:23708]
Member: UDP-N-acetylmuramoyl-tripeptide--D-alanyl-D-alanine ligase (EC 6.3.2.10). Genes: murF (AIOL_003047, A0A0J9E5R7)
  D-alanyl-D-alanine + UDP-N-acetyl-alpha-D-muramoyl-L-alanyl-gamma-D-glutamyl-meso-2,6-diaminopimelate + ATP = UDP-N-acetyl-alpha-D-muramoyl-L-alanyl-gamma-D-glutamyl-meso-2,6-diaminopimeloyl-D-alanyl-D-alanine + ADP + phosphate + H(+) [RHEA:28374]
Member: phospho-N-acetylmuramoyl-pentapeptide-transferase (EC 2.7.8.13). Genes: mraY (AIOL_003046, A0A0J9E5Z0)
  UDP-N-acetyl-alpha-D-muramoyl-L-alanyl-gamma-D-glutamyl-meso-2,6-diaminopimeloyl-D-alanyl-D-alanine + di-trans,octa-cis-undecaprenyl phosphate = di-trans,octa-cis-undecaprenyl diphospho-N-acetyl-alpha-D-muramoyl-L-alanyl-D-glutamyl-meso-2,6-diaminopimeloyl-D-alanyl-D-alanine + UMP [RHEA:28386]
Other members. Genes: AIOL_002577 (A0A0J9E4H1), murJ (AIOL_003138, A0A0J9E644), AIOL_002666 (A0A0J9E7D2), AIOL_002681 (A0A0J9E7E7), AIOL_003853 (A0A0J9E818), AIOL_002912 (A0A0J9E852), AIOL_004472 (A0A0J9E9M9), AIOL_003597 (A0A0J9EAF0), AIOL_003855 (A0A0J9EB20)
